Vancomycin resistance - Mycolicibacter minnesotensis
KEGG pathway mmin01502
Organism: Mycolicibacter minnesotensis (Prokaryotes > Bacteria > Actinomycetota > Mycolicibacter)
Genes are placed on KEGG's reference pathway by orthology. The organism may not use every step.
Class: Human Diseases > Drug resistance: antimicrobial

## Genes
  MMIN_36310: D-alanyl-D-alanine dipeptidase [K08641; EC 3.4.13.22]
  ddl (MMIN_03830): D-alanine--D-alanine ligase [K01921; EC 6.3.2.4]
  alr (MMIN_09370): alanine racemase [K01775; EC 5.1.1.1]
  murF (MMIN_33520): UDP-N-acetylmuramoyl-tripeptide--D-alanyl-D-alanine ligase [K01929; EC 6.3.2.10]
  mraY (MMIN_33530): phospho-N-acetylmuramoyl-pentapeptide-transferase [K01000; EC 2.7.8.13]
  murG (MMIN_33560): UDP-N-acetylglucosamine--N-acetylmuramyl-(pentapeptide) pyrophosphoryl-undecaprenol N-acetylglucosamine transferase [K02563; EC 2.4.1.227]
